N(7)-methylguanine-tRNA biosynthesis in Sordaria macrospora k-hell

Class: tRNA modification. Proteins placed by automatic annotation (unreviewed entries).

Member: tRNA (guanine(46)-N(7))-methyltransferase (EC 2.1.1.33). Genes: TRM8 (SMAC_06352, F7W6J5)
  guanosine(46) in tRNA + S-adenosyl-L-methionine = N(7)-methylguanosine(46) in tRNA + S-adenosyl-L-homocysteine [RHEA:42708]
Other members. Genes: SMAC_00357 (F7VKW4)
